# ANXA1
Organism: Ovis aries

Ligands in cell-cell communication lists:
CEMIP: listed by ConnectomeDB2025; inferred from the human pair; PMID 33473125